Organism: Lophiotrema nucula. Proteins placed by automatic annotation (unreviewed entries).

Sub-pathway: IMP from 5-formamido-1-(5-phospho-D-ribosyl)imidazole-4-carboxamide
Step 1 of 1: IMP cyclohydrolase (EC 3.5.4.10); phosphoribosylaminoimidazolecarboxamide formyltransferase (EC 2.1.2.3). Genes: BDV96DRAFT_516159 (A0A6A5ZJY6)
  IMP + H2O = 5-formamido-1-(5-phospho-D-ribosyl)imidazole-4-carboxamide [RHEA:18445]
  (6R)-10-formyltetrahydrofolate + 5-amino-1-(5-phospho-beta-D-ribosyl)imidazole-4-carboxamide = 5-formamido-1-(5-phospho-D-ribosyl)imidazole-4-carboxamide + (6S)-5,6,7,8-tetrahydrofolate [RHEA:22192]

Sub-pathway: N(2)-formyl-N(1)-(5-phospho-D-ribosyl)glycinamide from N(1)-(5-phospho-D-ribosyl)glycinamide (10-formyl THF route)
Step 1 of 1: phosphoribosylglycinamide formyltransferase 1 (EC 2.1.2.2). Genes: BDV96DRAFT_654044 (A0A6A5YLI8)
  N(1)-(5-phospho-beta-D-ribosyl)glycinamide + (6R)-10-formyltetrahydrofolate = N(2)-formyl-N(1)-(5-phospho-beta-D-ribosyl)glycinamide + (6S)-5,6,7,8-tetrahydrofolate + H(+) [RHEA:15053]

Sub-pathway: 5-amino-1-(5-phospho-D-ribosyl)imidazole from N(2)-formyl-N(1)-(5-phospho-D-ribosyl)glycinamide
Step 1 of 2: phosphoribosylformylglycinamidine synthase (EC 6.3.5.3). Genes: BDV96DRAFT_603423 (A0A6A5YYW9)
  N(2)-formyl-N(1)-(5-phospho-beta-D-ribosyl)glycinamide + L-glutamine + ATP + H2O = 2-formamido-N(1)-(5-O-phospho-beta-D-ribosyl)acetamidine + L-glutamate + ADP + phosphate + H(+) [RHEA:17129]
Step 2 of 2: phosphoribosylformylglycinamidine cyclo-ligase (EC 6.3.3.1). Genes: BDV96DRAFT_617148 (A0A6A5YIE8)
  2-formamido-N(1)-(5-O-phospho-beta-D-ribosyl)acetamidine + ATP = 5-amino-1-(5-phospho-beta-D-ribosyl)imidazole + ADP + phosphate + H(+) [RHEA:23032]

Sub-pathway: 5-amino-1-(5-phospho-D-ribosyl)imidazole-4-carboxylate from 5-amino-1-(5-phospho-D-ribosyl)imidazole (carboxylase route)
Step 1 of 1: phosphoribosylaminoimidazole carboxylase (EC 4.1.1.21). Genes: BDV96DRAFT_599848 (A0A6A5ZAR3)
  5-amino-1-(5-phospho-D-ribosyl)imidazole-4-carboxylate + H(+) = 5-amino-1-(5-phospho-beta-D-ribosyl)imidazole + CO2 [RHEA:10792]

Sub-pathway: 5-amino-1-(5-phospho-D-ribosyl)imidazole-4-carboxamide from 5-amino-1-(5-phospho-D-ribosyl)imidazole-4-carboxylate
Step 2 of 2: adenylosuccinate lyase (EC 4.3.2.2). Genes: BDV96DRAFT_489039 (A0A6A5ZEY3)
  (2S)-2-[5-amino-1-(5-phospho-beta-D-ribosyl)imidazole-4-carboxamido]succinate = 5-amino-1-(5-phospho-beta-D-ribosyl)imidazole-4-carboxamide + fumarate [RHEA:23920]
  N(6)-(1,2-dicarboxyethyl)-AMP = fumarate + AMP [RHEA:16853]

Not placed at a step:
Member: homoserine kinase (EC 2.7.1.39). Genes: BDV96DRAFT_487029 (A0A6A5ZK04)
  L-homoserine + ATP = O-phospho-L-homoserine + ADP + H(+) [RHEA:13985]
Other members. Genes: BDV96DRAFT_503008 (A0A6A5YS91), BDV96DRAFT_491115 (A0A6A5ZEV1)

Pathway: IMP biosynthesis via de novo pathway (purine metabolism) in Lophiotrema nucula.
